AGORA2 Serratia marcescens subsp marcescens Db11: Pyrimidine synthesis
Organism: Serratia marcescens subsp marcescens Db11
25 reactions and 20 genes.

- 2 ATP + L-glutamine + H2O + Bicarbonate -> 2 ADP + Carbamoyl phosphate + L-glutamate + 2 H+ + phosphate in the cytosol. Carbamoyl-Phosphate Synthase (Glutamine-Hydrolysing) (EC 6.3.5.5), encoded by 615.1.peg.4101 or 615.1.peg.4102.
- L-aspartate + Carbamoyl phosphate -> N-Carbamoyl-L-aspartate + H+ + phosphate in the cytosol. aspartate carbamoyltransferase (EC 2.1.3.2), encoded by 615.1.peg.4329.
- (S)-dihydroorotate + H2O <-> N-Carbamoyl-L-aspartate + H+ in the cytosol. Dihydroorotase (EC 3.5.2.3), encoded by 615.1.peg.4494.
- ATP + L-glutamine + H2O + UTP -> ADP + CTP + L-glutamate + 2 H+ + phosphate in the cytosol. CTP Synthase (Glutamine) (EC 6.3.4.2), encoded by 615.1.peg.1978 or 615.1.peg.4008.
- (S)-dihydroorotate + Ubiquinone-8 -> Orotate + Ubiquinol-8 in the cytosol. dihydoorotic acid dehydrogenase (quinone8) (EC 1.3.5.2), encoded by g.245248.CDS.1136.
- Orotate + 5-Phospho-alpha-D-ribose 1-diphosphate -> Orotidine 5-phosphate + Diphosphate in the cytosol. Orotidine-5-phosphate pyrophosphate phosphoribosyltransferase (EC 2.4.2.10), encoded by 615.1.peg.3580.
- H+ + Orotidine 5-phosphate -> CO2 + UMP in the cytosol. Orotidine-5-Phosphate Decarboxylase (EC 4.1.1.23), encoded by 615.1.peg.874.
- (S)-dihydroorotate + Menaquinone 8 -> Menaquinol 8 + Orotate in the cytosol. dihydroorotic acid (menaquinone-8) (EC 1.3.5.2), encoded by g.245248.CDS.1136.
- (S)-dihydroorotate + Fumarate -> Orotate + Succinate in the cytosol. Fumarate dependent DHORD (EC 1.3.98.1), encoded by 615.1.peg.4644.
- GTP + Thymidine -> dTMP + GDP + H+ in the cytosol. thymidine kinase GTPThymidine (EC 2.7.1.21), no gene assigned.
- ATP + Uridine -> ADP + H+ + UMP in the cytosol. Uridine Kinase (ATP:Uridine) (EC 2.7.1.213, 2.7.1.48), encoded by g.245248.CDS.235.
- Cytidine + dCTP -> CMP + dCDP + H+ in the cytosol. cytidine kinase (dCTP:Cytidine) (EC 2.7.1.48), encoded by g.245248.CDS.235.
- Cytidine + dUTP -> CMP + dUDP + H+ in the cytosol. cytidine kinase (dUTP:Cytidine) (EC 2.7.1.48), encoded by g.245248.CDS.235.
- Cytidine + dATP -> CMP + dADP + H+ in the cytosol. cytidine kinase (dATP:Cytidine) (EC 2.7.1.48), encoded by g.245248.CDS.235.
- Cytidine + dGTP -> CMP + dGDP + H+ in the cytosol. cytidine kinase (dGTP:Cytidine) (EC 2.7.1.48), encoded by g.245248.CDS.235.
- Cytidine + dTTP -> CMP + dTDP + H+ in the cytosol. cytidine kinase (dTTP:Cytidine) (EC 2.7.1.48), encoded by g.245248.CDS.235.
- GTP + Uridine -> GDP + H+ + UMP in the cytosol. uridine kinase (GTP:Uridine) (EC 2.7.1.48), encoded by g.245248.CDS.235.
- ITP(3-) + Uridine -> H+ + IDP(3-) + UMP in the cytosol. uridine kinase (ITP:Uridine) (EC 2.7.1.48), encoded by g.245248.CDS.235.
- Uridine + UTP -> H+ + UDP + UMP in the cytosol. uridine kinase (UTP:Uridine) (EC 2.7.1.48), encoded by g.245248.CDS.235.
- dCTP + Uridine -> dCDP + H+ + UMP in the cytosol. uridine kinase (dCTP:Uridine) (EC 2.7.1.48), encoded by g.245248.CDS.235.
- dUTP + Uridine -> dUDP + H+ + UMP in the cytosol. uridine kinase (dUTP:Uridine) (EC 2.7.1.48), encoded by g.245248.CDS.235.
- dATP + Uridine -> dADP + H+ + UMP in the cytosol. uridine kinase (dATP:Uridine) (EC 2.7.1.48), encoded by g.245248.CDS.235.
- dGTP + Uridine -> dGDP + H+ + UMP in the cytosol. uridine kinase (dGTP:Uridine) (EC 2.7.1.48), encoded by g.245248.CDS.235.
- dTTP + Uridine -> dTDP + H+ + UMP in the cytosol. uridine kinase (dTTP:Uridine) (EC 2.7.1.48), encoded by g.245248.CDS.235.
- alpha-D-Ribose 5-phosphate + uracil <-> H2O + Pseudouridine 5-phosphate in the cytosol. yUMP synthetase (EC 4.2.1.70), encoded by (g.245248.CDS.4116 and g.245248.CDS.2455) or (g.245248.CDS.1068 and g.245248.CDS.2190 and g.245248.CDS.1573 and g.245248.CDS.1073 and (g.245248.CDS.744 or g.245248.CDS.3117) and g.245248.CDS.104).